Organism: Komagataeibacter rhaeticus. Proteins placed by automatic annotation (unreviewed entries).

Sub-pathway: L-isoleucine from 2-oxobutanoate
Step 1 of 4: acetolactate synthase (EC 2.2.1.6). Genes: ilvN (GWK63_14180, A0A181CE30), ilvB (GWK63_14185, A0A181CE43)
  2 pyruvate + H(+) = (2S)-2-acetolactate + CO2 [RHEA:25249]
Step 2 of 4: ketol-acid reductoisomerase (NADP(+)) (EC 1.1.1.86); ketol-acid reductoisomerase [NAD(P)(+)] (EC 1.1.1.383). Genes: ilvC (GWK63_14175, A0A181CE31)
  (2R)-2,3-dihydroxy-3-methylbutanoate + NADP(+) = (2S)-2-acetolactate + NADPH + H(+) [RHEA:22068]
  (2R,3R)-2,3-dihydroxy-3-methylpentanoate + NADP(+) = (S)-2-ethyl-2-hydroxy-3-oxobutanoate + NADPH + H(+) [RHEA:13493]
Step 3 of 4: dihydroxy-acid dehydratase (EC 4.2.1.9). Genes: ilvD (GWK63_01535, A0A181C733)
  (2R,3R)-2,3-dihydroxy-3-methylpentanoate = (S)-3-methyl-2-oxopentanoate + H2O [RHEA:27694]
  (2R)-2,3-dihydroxy-3-methylbutanoate = 3-methyl-2-oxobutanoate + H2O [RHEA:24809]
Step 4 of 4: branched-chain-amino-acid transaminase (EC 2.6.1.42). Genes: GWK63_00975 (A0A181C6U0)
  L-valine + 2-oxoglutarate = 3-methyl-2-oxobutanoate + L-glutamate [RHEA:24813]
  L-isoleucine + 2-oxoglutarate = (S)-3-methyl-2-oxopentanoate + L-glutamate [RHEA:24801]
  L-leucine + 2-oxoglutarate = 4-methyl-2-oxopentanoate + L-glutamate [RHEA:18321]

Pathway: L-isoleucine biosynthesis (amino-acid biosynthesis) in Komagataeibacter rhaeticus.
